Pathway: Ribosome - Methylobacterium nodulans
KEGG pathway mno03010
Organism: Methylobacterium nodulans (Prokaryotes > Bacteria > Alphaproteobacteria > Methylobacterium)
Projected from a reference pathway through KEGG orthologs, so not all of it need apply to this organism.
Class: Genetic Information Processing > Translation

Genes
Mnod_6612: ribosomal protein S1 [K02945]
Mnod_1698: ribosomal protein S2 [K02967]
Mnod_1914: ribosomal protein S3 [K02982]
Mnod_0359: RNA-binding S4 domain protein [K02986]
Mnod_1925: ribosomal protein S5 [K02988]
Mnod_4637: ribosomal protein S6 [K02990]
Mnod_1904: ribosomal protein S7 [K02992]
Mnod_1922: ribosomal protein S8 [K02994]
Mnod_0149: ribosomal protein S9 [K02996]
Mnod_1907: ribosomal protein S10 [K02946]
Mnod_1931: ribosomal protein S11 [K02948]
Mnod_1903: ribosomal protein S12 [K02950]
Mnod_1930: ribosomal protein S13 [K02952]
Mnod_1921: ribosomal protein S14 [K02954]
Mnod_2896: ribosomal protein S15 [K02956]
Mnod_2888: ribosomal protein S16 [K02959]
Mnod_1917: ribosomal protein S17 [K02961]
Mnod_4636: ribosomal protein S18 [K02963]
Mnod_1912: ribosomal protein S19 [K02965]
Mnod_7677: ribosomal protein S20 [K02968]
Mnod_1490: ribosomal protein S21 [K02970]
Mnod_1896: ribosomal protein L1 [K02863]
Mnod_1911: ribosomal protein L2 [K02886]
Mnod_1908: ribosomal protein L3 [K02906]
Mnod_1909: ribosomal protein L4/L1e [K02926]
Mnod_1920: ribosomal protein L5 [K02931]
Mnod_1923: ribosomal protein L6 [K02933]
Mnod_1899: ribosomal protein L7/L12 [K02935]
Mnod_4634: ribosomal protein L9 [K02939]
Mnod_1898: ribosomal protein L10 [K02864]
Mnod_1895: ribosomal protein L11 [K02867]
Mnod_0148: ribosomal protein L13 [K02871]
Mnod_1918: ribosomal protein L14 [K02874]
Mnod_1927: ribosomal protein L15 [K02876]
Mnod_1915: ribosomal protein L16 [K02878]
Mnod_1933: ribosomal protein L17 [K02879]
Mnod_1924: ribosomal protein L18 [K02881]
Mnod_4426: ribosomal protein L19 [K02884]
Mnod_5553: ribosomal protein L20 [K02887]
Mnod_4723: ribosomal protein L21 [K02888]
Mnod_1913: ribosomal protein L22 [K02890]
Mnod_1910: Ribosomal protein L25/L23 [K02892]
Mnod_1919: ribosomal protein L24 [K02895]
Mnod_2819: ribosomal 5S rRNA E-loop binding protein Ctc/L25/TL5 [K02897]
Mnod_4724: ribosomal protein L27 [K02899]
Mnod_4518: ribosomal protein L28 [K02902]
Mnod_1916: ribosomal protein L29 [K02904]
Mnod_1926: ribosomal protein L30 [K02907]
Mnod_3327: ribosomal protein L31 [K02909]
Mnod_5920: ribosomal protein L32 [K02911]
Mnod_7415: ribosomal protein L33 [K02913]
Mnod_5375: ribosomal protein L34 [K02914]
Mnod_5554: ribosomal protein L35 [K02916]
Mnod_5959: ribosomal protein L36 [K02919]
Mnod_R0008: 16S ribosomal RNA [K01977]
Mnod_R0041: 16S ribosomal RNA [K01977]
Mnod_R0052: 16S ribosomal RNA [K01977]
Mnod_R0035: 16S ribosomal RNA [K01977]
Mnod_R0079: 16S ribosomal RNA [K01977]
Mnod_R0021: 16S ribosomal RNA [K01977]
Mnod_R0066: 16S ribosomal RNA [K01977]
Mnod_R0005: 23S ribosomal RNA [K01980]
Mnod_R0069: 23S ribosomal RNA [K01980]
Mnod_R0082: 23S ribosomal RNA [K01980]
Mnod_R0024: 23S ribosomal RNA [K01980]
Mnod_R0044: 23S ribosomal RNA [K01980]
Mnod_R0055: 23S ribosomal RNA [K01980]
Mnod_R0038: 23S ribosomal RNA [K01980]
Mnod_R0004: 5S ribosomal RNA [K01985]
Mnod_R0045: 5S ribosomal RNA [K01985]
Mnod_R0039: 5S ribosomal RNA [K01985]
Mnod_R0083: 5S ribosomal RNA [K01985]
Mnod_R0025: 5S ribosomal RNA [K01985]
Mnod_R0070: 5S ribosomal RNA [K01985]
Mnod_R0056: 5S ribosomal RNA [K01985]
